Hexose metabolism in Gossypium davidsonii

Class: Carbohydrate metabolism. Proteins placed by automatic annotation (unreviewed entries).

Member: aldose 1-epimerase (EC 5.1.3.3). Genes: Godav_013695 (A0A7J8RI08)
  alpha-D-glucose = beta-D-glucose [RHEA:10264]
Member: hexokinase (EC 2.7.1.1). Genes: Godav_001753 (A0A7J8T405), Godav_025314 (A0A7J8TA34)
  a D-hexose + ATP = a D-hexose 6-phosphate + ADP + H(+) [RHEA:22740]
  D-fructose + ATP = D-fructose 6-phosphate + ADP + H(+) [RHEA:16125]
Other members. Genes: Godav_015411 (A0A7J8RPG2), Godav_026515 (A0A7J8RT61), Godav_008569 (A0A7J8SAI7), Godav_022836 (A0A7J8SQ77), Godav_001906 (A0A7J8T4H3), Godav_024632 (A0A7J8T991)
